EMBL GEMs Nonlabens ulvanivorans PLR: Murein Biosynthesis
Organism: Nonlabens ulvanivorans PLR
10 reactions and 5 genes.
The model file names no subsystems; reactions are grouped by the subsystem or pathway that their identifiers have in BiGG, VMH, KEGG or MetaCyc, so a group may be only a fragment of its pathway.

1. N-Acetylneuraminate pyruvate-lyase, EC 2.5.1.56
   N-Acetyl-D-mannosamine + H2O + Phosphoenolpyruvate → N-Acetylneuraminate + Phosphate  (cytosol)
   Genes: WP_036584753.1

2. Murein D,D-carboxypeptidase (murein5p3p) (periplasm), EC 3.4.16.4
   H2O + Two linked disacharide pentapeptide and tripeptide murein units (uncrosslinked, middle of chain) → D-Alanine + Two linked disacharide tetrapeptide and tripeptide murein units (uncrosslinked, middle of chain)  (periplasm)

3. Murein polymerizing transglycosylase
   2 Undecaprenyl-diphospho-N-acetylmuramoyl-(N-acetylglucosamine)-L-ala-D-glu-meso-2,6-diaminopimeloyl-D-ala-D-ala [cytosol] → 2 H+ [cytosol] + 2 Undecaprenyl diphosphate [cytosol] + Two linked disacharide pentapeptide murein units (uncrosslinked, middle of chain) [periplasm]
   Genes: R1T42_RS09055 [WP_036580066_1] or WP_036582791.1 or WP_036582925.1

4. Murein crosslinking transpeptidase 1A:(A2pm->D-ala) (periplasm)
   Two linked disacharide pentapeptide murein units (uncrosslinked, middle of chain) → D-Alanine + Two disacharide linked murein units, pentapeptide crosslinked tetrapeptide (A2pm->D-ala) (middle of chain)  (periplasm)
   Genes: WP_036582347.1 or WP_036582925.1

5. Murein D,D-carboxypeptidase (murein5px4p) (periplasm), EC 3.4.16.4
   H2O + Two disacharide linked murein units, pentapeptide crosslinked tetrapeptide (A2pm->D-ala) (middle of chain) → D-Alanine + Two disacharide linked murein units, tetrapeptide corsslinked tetrapeptide (A2pm->D-ala) (middle of chain)  (periplasm)

6. Murein crosslinking transpeptidase 1B:(A2pm->A2pm) (periplasm)
   Two linked disacharide pentapeptide murein units (uncrosslinked, middle of chain) → D-Alanyl-D-alanine + Two disacharide linked murein units, pentapeptide corsslinked tripeptide (A2pm->A2pm) (middle of chain)  (periplasm)
   Genes: WP_036582347.1 or WP_036582925.1

7. Murein L,D-carboxypeptidase (murein5px3p) (periplasm), EC 3.4.17.13
   H2O + Two disacharide linked murein units, pentapeptide corsslinked tripeptide (A2pm->A2pm) (middle of chain) → D-Alanyl-D-alanine + Two disacharide linked murein units, tripeptide crosslinked tripeptide (A2pm->A2pm) (middle of chain)  (periplasm)

8. Murein polymerizing transglycosylase 2 (three linked units)
   Undecaprenyl-diphospho-N-acetylmuramoyl-(N-acetylglucosamine)-L-ala-D-glu-meso-2,6-diaminopimeloyl-D-ala-D-ala [cytosol] + Two linked disacharide pentapeptide murein units (uncrosslinked, middle of chain) [periplasm] → H+ [cytosol] + Undecaprenyl diphosphate [cytosol] + Three linked disacharide pentapeptide murein units (uncrosslinked, middle of chain) [periplasm]
   Genes: WP_036582791.1 or WP_036582925.1

9. Murein crosslinking transpeptidase 1A:(A2pm->D-ala) (periplasm)
   Three linked disacharide pentapeptide murein units (uncrosslinked, middle of chain) → 2 D-Alanine + Three disacharide linked murein units (pentapeptide crosslinked tetrapeptide (A2pm->D-ala) tetrapeptide corsslinked tetrapeptide (A2pm->D-ala)) (middle of chain)  (periplasm)
   Genes: WP_036582347.1 or WP_036582925.1

10. Murein D,D-carboxypeptidase (murein5px4px4p) (periplasm), EC 3.4.16.4
   H2O + Three disacharide linked murein units (pentapeptide crosslinked tetrapeptide (A2pm->D-ala) tetrapeptide corsslinked tetrapeptide (A2pm->D-ala)) (middle of chain) → D-Alanine + Three disacharide linked murein units (tetrapeptide crosslinked tetrapeptide (A2pm->D-ala) & tetrapeptide corsslinked tetrapeptide (A2pm->D-ala)) (middle of chain)  (periplasm)

Genes: WP_036584753.1, WP_036582347.1, WP_036582925.1, R1T42_RS09055, WP_036582791.1